N-acetylneuraminate degradation in Segatella oulorum F0390

Class: Amino-sugar metabolism. Proteins placed by automatic annotation (unreviewed entries).

Sub-pathway: D-fructose 6-phosphate from N-acetylneuraminate
Step 5 of 5: glucosamine-6-phosphate deaminase (EC 3.5.99.6). Genes: nagB (HMPREF9431_00178, G1W8M7)
  alpha-D-glucosamine 6-phosphate + H2O = beta-D-fructose 6-phosphate + NH4(+) [RHEA:12172]
